Organism: Isoptericola dokdonensis DS-3. Proteins placed by automatic annotation (unreviewed entries).

Member: phosphoenolpyruvate carboxykinase (GTP) (EC 4.1.1.32). Genes: pckG (I598_1772, A0A161ILF2)
  oxaloacetate + GTP = phosphoenolpyruvate + GDP + CO2 [RHEA:10388]
Member: glucose-6-phosphate isomerase (EC 5.3.1.9). Genes: pgi (I598_2810, A0A168FQX1)
  alpha-D-glucose 6-phosphate = beta-D-fructose 6-phosphate [RHEA:11816]
Member: triose-phosphate isomerase (EC 5.3.1.1). Genes: tpiA (I598_0728, A0A161HZU5)
  D-glyceraldehyde 3-phosphate = dihydroxyacetone phosphate [RHEA:18585]

Pathway: gluconeogenesis (carbohydrate biosynthesis) in Isoptericola dokdonensis DS-3.
